EMBL GEMs Treponema putidum OMZ 758: Purine and Pyrimidine Biosynthesis
Organism: Treponema putidum OMZ 758
17 reactions and 16 genes.
The model file names no subsystems; reactions are grouped by the subsystem or pathway that their identifiers have in BiGG, VMH, KEGG or MetaCyc, so a group may be only a fragment of its pathway.

1. Aspartate carbamoyltransferase (ASPCT), EC 2.1.3.2
   L-Aspartate + Carbamoyl phosphate -> N-Carbamoyl-L-aspartate + H+ + Phosphate  (cytosol)
   Genes: WP_044978179.1

2. Dihydroorotase (DHORTS), EC 3.5.2.3
   (S)-Dihydroorotate + H2O <-> N-Carbamoyl-L-aspartate + H+  (cytosol)
   Genes: WP_044977488.1

3. CTP synthase (glutamine) (CTPS2), EC 6.3.4.2
   ATP + L-Glutamine + H2O + UTP -> ADP + CTP + L-Glutamate + 2 H+ + Phosphate  (cytosol)
   Genes: WP_044977606.1

4. Dihydoorotic acid dehydrogenase  irreversible (DHORDi), EC 1.3.99.11
   (S)-Dihydroorotate + O2 -> Hydrogen peroxide + Orotate  (cytosol)

5. Orotate phosphoribosyltransferase (ORPT), EC 2.4.2.10
   Orotidine 5'-phosphate + Diphosphate <-> Orotate + 5-Phospho-alpha-D-ribose 1-diphosphate  (cytosol)
   Genes: WP_044978810.1

6. Glutamine phosphoribosyldiphosphate amidotransferase (GLUPRT), EC 2.4.2.14
   L-Glutamine + H2O + 5-Phospho-alpha-D-ribose 1-diphosphate -> L-Glutamate + Diphosphate + 5-Phospho-beta-D-ribosylamine  (cytosol)
   Genes: WP_044978964.1

7. Phosphoribosylglycinamide synthase (PRAGSr), EC 6.3.4.13
   ATP + Glycine + 5-Phospho-beta-D-ribosylamine <-> ADP + N1-(5-Phospho-D-ribosyl)glycinamide + H+ + Phosphate  (cytosol)
   Genes: WP_044979565.1

8. Phosphoribosylglycinamide formyltransferase (GARFT), EC 2.1.2.2
   10-Formyltetrahydrofolate + N1-(5-Phospho-D-ribosyl)glycinamide <-> N2-Formyl-N1-(5-phospho-D-ribosyl)glycinamide + H+ + 5,6,7,8-Tetrahydrofolate  (cytosol)
   Genes: WP_044979327.1

9. Phosphoribosylformylglycinamidine synthase (PRFGS), EC 6.3.5.3
   ATP + N2-Formyl-N1-(5-phospho-D-ribosyl)glycinamide + L-Glutamine + H2O -> ADP + 2-(Formamido)-N1-(5-phospho-D-ribosyl)acetamidine + L-Glutamate + H+ + Phosphate  (cytosol)
   Genes: WP_044979073.1 and WP_044979554.1

10. Phosphoribosylaminoimidazole synthase (PRAIS), EC 6.3.3.1
   ATP + 2-(Formamido)-N1-(5-phospho-D-ribosyl)acetamidine -> ADP + 5-amino-1-(5-phospho-D-ribosyl)imidazole + 2 H+ + Phosphate  (cytosol)
   Genes: WP_044979565.1 or WP_044979566.1

11. Phosphoribosylaminoimidazolecarboxamide formyltransferase (AICART), EC 2.1.2.3
   10-Formyltetrahydrofolate + 5-Amino-1-(5-Phospho-D-ribosyl)imidazole-4-carboxamide <-> 5-Formamido-1-(5-phospho-D-ribosyl)imidazole-4-carboxamide + 5,6,7,8-Tetrahydrofolate  (cytosol)
   Genes: WP_044979328.1

12. IMP cyclohydrolase (IMPC), EC 3.5.4.10
   H2O + IMP <-> 5-Formamido-1-(5-phospho-D-ribosyl)imidazole-4-carboxamide  (cytosol)
   Genes: WP_044979328.1

13. IMP dehydrogenase (IMPD), EC 1.1.1.205
   H2O + IMP + NAD+ -> H+ + NADH + Xanthosine 5'-phosphate  (cytosol)
   Genes: WP_044977945.1

14. GMP synthase (GMPS2), EC 6.3.5.2
   ATP + L-Glutamine + H2O + Xanthosine 5'-phosphate -> AMP + L-Glutamate + GMP + 2 H+ + Diphosphate  (cytosol)
   Genes: WP_044979227.1

15. Orotidine-5'-phosphate decarboxylase (OMPDC), EC 4.1.1.23
   H+ + Orotidine 5'-phosphate -> CO2 + UMP  (cytosol)
   Genes: WP_044977493.1

16. Phosphoribosylaminoimidazolesuccinocarboxamide synthase (PRASCSi), EC 6.3.2.6
   5-amino-1-(5-phospho-D-ribosyl)imidazole-4-carboxylate + L-Aspartate + ATP -> (S)-2-[5-Amino-1-(5-phospho-D-ribosyl)imidazole-4-carboxamido]succinate + ADP + H+ + Phosphate  (cytosol)
   Genes: WP_044978712.1

17. Adenylosuccinate lyase (ADSL2r), EC 4.3.2.2
   (S)-2-[5-Amino-1-(5-phospho-D-ribosyl)imidazole-4-carboxamido]succinate <-> 5-Amino-1-(5-Phospho-D-ribosyl)imidazole-4-carboxamide + Fumarate  (cytosol)
   Genes: WP_044979411.1

Genes: WP_044979411.1, WP_044979328.1, WP_044978179.1, WP_044977606.1, WP_044977488.1, WP_044979327.1, WP_044978964.1, WP_044979227.1, WP_044977945.1, WP_044977493.1, WP_044978810.1, WP_044979565.1, WP_044979566.1, WP_044978712.1, WP_044979073.1, WP_044979554.1